L-arginine biosynthesis in Lactobacillus xujianguonis

Class: Amino-acid biosynthesis. Proteins placed by automatic annotation (unreviewed entries).

Sub-pathway: carbamoyl phosphate from bicarbonate
Step 1 of 1: carbamoyl-phosphate synthase (glutamine-hydrolyzing) (EC 6.3.5.5). Genes: carA (EJK17_01505, A0A437SXM7)
  hydrogencarbonate + L-glutamine + 2 ATP + H2O = carbamoyl phosphate + L-glutamate + 2 ADP + phosphate + 2 H(+) [RHEA:18633]
  L-glutamine + H2O = L-glutamate + NH4(+) [RHEA:15889]
Step 1 of 1: carbamoyl-phosphate synthase (glutamine-hydrolyzing) (EC 6.3.5.5); carbamoyl-phosphate synthase (ammonia) (EC 6.3.4.16). Genes: carB (EJK17_01500, A0A437SXL4)
  hydrogencarbonate + L-glutamine + 2 ATP + H2O = carbamoyl phosphate + L-glutamate + 2 ADP + phosphate + 2 H(+) [RHEA:18633]
  hydrogencarbonate + NH4(+) + 2 ATP = carbamoyl phosphate + 2 ADP + phosphate + 2 H(+) [RHEA:18029]
